# Coenzyme metabolism > chlorophyll metabolism > chlorophyll homeostasis > regulatory factor (BCM)

Organism: Asparagus officinalis
Source: MapMan bin assignment (PLAZA 5.0)

Genes assigned to this bin (1):
- evm.TU.AsparagusV1_10.347.V1.1

Identifier: 7.13.3.1
Parent bin: Coenzyme metabolism > chlorophyll metabolism > chlorophyll homeostasis
